Organism: Rattus norvegicus (translated from human by orthology)
Modification: phosphorylation
Evidence: text mining, prediction, high-throughput screens or automatic expansion of pathway diagrams; not curated as such by hand; the effect may be indirect

Proteins and sites reported downstream:
1. Bcl2l11: Ser83 [REACH; PMID 23977393]; Ser88 [REACH; PMID 23977393]
2. Eif2s1: Ser52 [REACH; PMID 20501829]
3. [this protein]: Thr143 [REACH; PMID 28350129]
4. Src: Tyr419 [REACH; PMID 31735913]

Upstream protein: Mcl1
Protein name: Induced myeloid leukemia cell differentiation protein Mcl-1 homolog